One carbon pool by folate - Lactobacillus johnsonii DPC 6026
KEGG pathway ljh00670
Organism: Lactobacillus johnsonii DPC 6026 (Prokaryotes > Bacteria > Bacilli > Lactobacillus)
The steps and any description are KEGG's general ones. This genome's genes are matched to them by orthology.
Class: Metabolism > Metabolism of cofactors and vitamins

[C1-unit interconversion, prokaryotes (module M00140, complete in this genome)]
(1) Tetrahydrofolate <=> 5,10-Methylenetetrahydrofolate. 5,10-Methylenetetrahydrofolate + Glycine + H2O <=> Tetrahydrofolate + L-Serine (R00945, EC 2.1.2.1). Catalysed by glycine hydroxymethyltransferase: LJP_0272.
(2) 5,10-Methylenetetrahydrofolate <=> 5,10-Methenyltetrahydrofolate. 5,10-Methylenetetrahydrofolate + NADP+ <=> 5,10-Methenyltetrahydrofolate + NADPH (R01220, EC 1.5.1.5). Catalysed by methylenetetrahydrofolate dehydrogenase (NADP+) / methenyltetrahydrofolate cyclohydrolase: LJP_0946c, LJP_0670.
(3) 5,10-Methenyltetrahydrofolate <=> 10-Formyltetrahydrofolate. 5,10-Methenyltetrahydrofolate + H2O <=> 10-Formyltetrahydrofolate + H+ (R01655, EC 3.5.4.9). Catalysed by methylenetetrahydrofolate dehydrogenase (NADP+) / methenyltetrahydrofolate cyclohydrolase: LJP_0946c, LJP_0670.
(4) 10-Formyltetrahydrofolate <=> Tetrahydrofolate. Tetrahydrofolate + Formate + ATP <=> ADP + Orthophosphate + 10-Formyltetrahydrofolate (R00943, EC 6.3.4.3). Catalysed by formate--tetrahydrofolate ligase: LJP_0973.

[Further reactions]
5,10-Methylenetetrahydrofolate <=> Dihydrofolate. dUMP + 5,10-Methylenetetrahydrofolate <=> Dihydrofolate + dTMP (R02101, EC 2.1.1.45). Catalysed by thymidylate synthase: LJP_0758.
Dihydrofolate <=> Tetrahydrofolate. Tetrahydrofolate + NAD+ <=> Dihydrofolate + NADH + H+ (R00936, EC 1.5.1.3). Catalysed by dihydrofolate reductase: LJP_0759.
Dihydrofolate <=> Tetrahydrofolate. Tetrahydrofolate + NADP+ <=> Dihydrofolate + NADPH + H+ (R00939, EC 1.5.1.3). Catalysed by dihydrofolate reductase: LJP_0759.
Folinic acid => 5,10-Methenyltetrahydrofolate. ATP + Folinic acid + H+ <=> ADP + Orthophosphate + 5,10-Methenyltetrahydrofolate (R02301, EC 6.3.3.2). Catalysed by 5-formyltetrahydrofolate cyclo-ligase: LJP_1359c.
10-Formyltetrahydrofolate => Tetrahydrofolate. L-Methionyl-tRNA + 10-Formyltetrahydrofolate <=> Tetrahydrofolate + N-Formylmethionyl-tRNA (R03940, EC 2.1.2.9). Catalysed by methionyl-tRNA formyltransferase: LJP_0680.
Folate => Tetrahydrofolate. Tetrahydrofolate + 2 NAD+ <=> Folate + 2 NADH + 2 H+ (R00937, EC 1.5.1.3). Catalysed by dihydrofolate reductase: LJP_0759.
Folate => Tetrahydrofolate. Tetrahydrofolate + 2 NADP+ <=> Folate + 2 NADPH + 2 H+ (R00940, EC 1.5.1.3). Catalysed by dihydrofolate reductase: LJP_0759.
Folate <=> Dihydrofolate. Dihydrofolate + NAD+ <=> Folate + NADH + H+ (R02235, EC 1.5.1.3). Catalysed by dihydrofolate reductase: LJP_0759.
Folate <=> Dihydrofolate. Dihydrofolate + NADP+ <=> Folate + NADPH + H+ (R02236, EC 1.5.1.3). Catalysed by dihydrofolate reductase: LJP_0759.

[Modules complete in this genome]
C1-unit interconversion, prokaryotes (M00140)
